Protein homeostasis > ubiquitin-proteasome system > ubiquitin-fold protein conjugation > Cullin-based ubiquitylation complexes > SKP1-CUL1-FBX (SCF) E3 ubiquitin ligase complexes > UBQ-E2-recruiting component RBX1
Chlamydomonas reinhardtii, MapMan bin assignment (PLAZA 5.0)

Identifier: 19.2.2.8.1.3
Parent bin: Protein homeostasis > ubiquitin-proteasome system > ubiquitin-fold protein conjugation > Cullin-based ubiquitylation complexes > SKP1-CUL1-FBX (SCF) E3 ubiquitin ligase complexes

Genes assigned to this bin (1):
- CHLRE_12g543450v5 (uncharacterized protein)
